MapMan bin: 25 > 4 > 4 > 8 > 1
Species: Solanum tuberosum
Database: MapMan bin assignment (Mercator4 v7, UniTato)
Identifier: 25.4.4.8.1
Parent bin: Nutrient uptake > iron uptake > iron homeostasis > POPEYE transcriptional regulator activity

Genes assigned to this bin (1):
- Soltu.DM.03G030430
